Valine, leucine and isoleucine degradation - Shewanella benthica
KEGG pathway sbk00280
Organism: Shewanella benthica (Prokaryotes > Bacteria > other Gammaproteobacteria > Shewanella)
Derived from the reference map by orthology, which does not show that the pathway is active here.
Class: Metabolism > Amino acid metabolism

[Leucine degradation, leucine => acetoacetate + acetyl-CoA (module M00036, complete in this genome)]
1. L-Leucine <=> 4-Methyl-2-oxopentanoate. L-Leucine + 2-Oxoglutarate <=> 4-Methyl-2-oxopentanoate + L-Glutamate (R01090, EC 2.6.1.42). Catalysed by branched-chain amino acid aminotransferase: ilvE (SHEWBE_0018), ilvE (SHEWBE_0123).
2. 4-Methyl-2-oxopentanoate + Enzyme N6-(lipoyl)lysine => [Dihydrolipoyllysine-residue (2-methylpropanoyl)transferase] S-(3-methylbutanoyl)dihydrolipoyllysine. 4-Methyl-2-oxopentanoate + Thiamin diphosphate <=> 3-Methyl-1-hydroxybutyl-ThPP + CO2 (R07601, EC 1.2.4.4). Catalysed by 2-oxoisovalerate dehydrogenase E1 component subunit alpha: SHEWBE_2813; 2-oxoisovalerate dehydrogenase E1 component subunit beta: SHEWBE_2812; 2-oxoisovalerate dehydrogenase E1 component: SHEWBE_4196. Then: 3-Methyl-1-hydroxybutyl-ThPP + Enzyme N6-(lipoyl)lysine <=> [Dihydrolipoyllysine-residue (2-methylpropanoyl)transferase] S-(3-methylbutanoyl)dihydrolipoyllysine + Thiamin diphosphate (R07602, EC 1.2.4.4). Catalysed by 2-oxoisovalerate dehydrogenase E1 component subunit alpha: SHEWBE_2813; 2-oxoisovalerate dehydrogenase E1 component subunit beta: SHEWBE_2812; 2-oxoisovalerate dehydrogenase E1 component: SHEWBE_4196.
3. [Dihydrolipoyllysine-residue (2-methylpropanoyl)transferase] S-(3-methylbutanoyl)dihydrolipoyllysine => 3-Methylbutanoyl-CoA + Enzyme N6-(dihydrolipoyl)lysine. 3-Methylbutanoyl-CoA + Enzyme N6-(dihydrolipoyl)lysine <=> CoA + [Dihydrolipoyllysine-residue (2-methylpropanoyl)transferase] S-(3-methylbutanoyl)dihydrolipoyllysine (R04097, EC 2.3.1.168). Catalysed by 2-oxoisovalerate dehydrogenase E2 component (dihydrolipoyl transacylase): SHEWBE_2811.
4. Enzyme N6-(dihydrolipoyl)lysine => Enzyme N6-(lipoyl)lysine. Enzyme N6-(dihydrolipoyl)lysine + NAD+ <=> Enzyme N6-(lipoyl)lysine + NADH + H+ (R07618, EC 1.8.1.4). Catalysed by dihydrolipoyl dehydrogenase: lpd (SHEWBE_0912).
5. From the product of step 3: 3-Methylbutanoyl-CoA => 3-Methylcrotonyl-CoA. 3-Methylbutanoyl-CoA + FAD <=> 3-Methylcrotonyl-CoA + FADH2 (R04095, EC 1.3.8.4, 1.3.8.7). Catalysed by acyl-CoA dehydrogenase: SHEWBE_1721; isovaleryl-CoA dehydrogenase: mmgC (SHEWBE_1982).
6. 3-Methylcrotonyl-CoA => 3-Methylglutaconyl-CoA. ATP + 3-Methylcrotonyl-CoA + HCO3- <=> ADP + Orthophosphate + 3-Methylglutaconyl-CoA (R04138, EC 6.4.1.4). Catalysed by 3-methylcrotonyl-CoA carboxylase alpha subunit: SHEWBE_1979; 3-methylcrotonyl-CoA carboxylase beta subunit: SHEWBE_1981.
7. 3-Methylglutaconyl-CoA <=> (S)-3-Hydroxy-3-methylglutaryl-CoA. (S)-3-Hydroxy-3-methylglutaryl-CoA <=> 3-Methylglutaconyl-CoA + H2O (R02085, EC 4.2.1.18). Catalysed by methylglutaconyl-CoA hydratase: SHEWBE_1980.
8. (S)-3-Hydroxy-3-methylglutaryl-CoA => Acetoacetate. (S)-3-Hydroxy-3-methylglutaryl-CoA <=> Acetyl-CoA + Acetoacetate (R01360, EC 4.1.3.4). Catalysed by hydroxymethylglutaryl-CoA lyase: liuE (SHEWBE_1975).

[Further reactions]
- L-Leucine <=> 4-Methyl-2-oxopentanoate. L-Leucine + H2O + NAD+ <=> 4-Methyl-2-oxopentanoate + Ammonia + NADH + H+ (R01088, EC 1.4.1.9). Catalysed by leucine dehydrogenase: ldh (SHEWBE_2363).
- 3-Methyl-2-oxobutanoic acid + Thiamin diphosphate => 2-Methyl-1-hydroxypropyl-ThPP. 3-Methyl-2-oxobutanoic acid + Thiamin diphosphate <=> 2-Methyl-1-hydroxypropyl-ThPP + CO2 (R07599, EC 1.2.4.4). Catalysed by 2-oxoisovalerate dehydrogenase E1 component subunit alpha: SHEWBE_2813; 2-oxoisovalerate dehydrogenase E1 component subunit beta: SHEWBE_2812; 2-oxoisovalerate dehydrogenase E1 component: SHEWBE_4196.
- 2-Methyl-1-hydroxypropyl-ThPP + Enzyme N6-(lipoyl)lysine <=> [Dihydrolipoyllysine-residue (2-methylpropanoyl)transferase] S-(2-methylpropanoyl)dihydrolipoyllysine + Thiamin diphosphate (R07600, EC 1.2.4.4). Catalysed by 2-oxoisovalerate dehydrogenase E1 component subunit alpha: SHEWBE_2813; 2-oxoisovalerate dehydrogenase E1 component subunit beta: SHEWBE_2812; 2-oxoisovalerate dehydrogenase E1 component: SHEWBE_4196.
- (S)-3-Methyl-2-oxopentanoic acid + Thiamin diphosphate => 2-Methyl-1-hydroxybutyl-ThPP. (S)-3-Methyl-2-oxopentanoic acid + Thiamin diphosphate <=> 2-Methyl-1-hydroxybutyl-ThPP + CO2 (R07603, EC 1.2.4.4). Catalysed by 2-oxoisovalerate dehydrogenase E1 component subunit alpha: SHEWBE_2813; 2-oxoisovalerate dehydrogenase E1 component subunit beta: SHEWBE_2812; 2-oxoisovalerate dehydrogenase E1 component: SHEWBE_4196.
- Enzyme N6-(lipoyl)lysine + 2-Methyl-1-hydroxybutyl-ThPP => [Dihydrolipoyllysine-residue (2-methylpropanoyl)transferase] S-(2-methylbutanoyl)dihydrolipoyllysine + Thiamin diphosphate. 2-Methyl-1-hydroxybutyl-ThPP + Enzyme N6-(lipoyl)lysine <=> [Dihydrolipoyllysine-residue (2-methylpropanoyl)transferase] S-(2-methylbutanoyl)dihydrolipoyllysine + Thiamin diphosphate (R07604, EC 1.2.4.4). Catalysed by 2-oxoisovalerate dehydrogenase E1 component subunit alpha: SHEWBE_2813; 2-oxoisovalerate dehydrogenase E1 component subunit beta: SHEWBE_2812; 2-oxoisovalerate dehydrogenase E1 component: SHEWBE_4196.
- [Dihydrolipoyllysine-residue (2-methylpropanoyl)transferase] S-(2-methylbutanoyl)dihydrolipoyllysine => (S)-2-Methylbutanoyl-CoA + Enzyme N6-(dihydrolipoyl)lysine. (S)-2-Methylbutanoyl-CoA + Enzyme N6-(dihydrolipoyl)lysine <=> CoA + [Dihydrolipoyllysine-residue (2-methylpropanoyl)transferase] S-(2-methylbutanoyl)dihydrolipoyllysine (R03174, EC 2.3.1.168). Catalysed by 2-oxoisovalerate dehydrogenase E2 component (dihydrolipoyl transacylase): SHEWBE_2811.
- (S)-2-Methylbutanoyl-CoA => 2-Methylbut-2-enoyl-CoA. (S)-2-Methylbutanoyl-CoA + Acceptor <=> 2-Methylbut-2-enoyl-CoA + Reduced acceptor (R03172, EC 1.3.8.7). Catalysed by acyl-CoA dehydrogenase: SHEWBE_1721.
- 2-Methylbut-2-enoyl-CoA => (2S,3S)-3-Hydroxy-2-methylbutanoyl-CoA. (2S,3S)-3-Hydroxy-2-methylbutanoyl-CoA <=> 2-Methylbut-2-enoyl-CoA + H2O (R04204, EC 4.2.1.17). Catalysed by 3-hydroxyacyl-CoA dehydrogenase / enoyl-CoA hydratase / 3-hydroxybutyryl-CoA epimerase: yfcX (SHEWBE_2209); 3-hydroxyacyl-CoA dehydrogenase / enoyl-CoA hydratase / 3-hydroxybutyryl-CoA epimerase / enoyl-CoA isomerase: fadB (SHEWBE_0597).
- (2S,3S)-3-Hydroxy-2-methylbutanoyl-CoA <=> 2-Methylacetoacetyl-CoA. (2S,3S)-3-Hydroxy-2-methylbutanoyl-CoA + NAD+ <=> 2-Methylacetoacetyl-CoA + NADH + H+ (R04203, EC 1.1.1.35). Catalysed by 3-hydroxyacyl-CoA dehydrogenase / enoyl-CoA hydratase / 3-hydroxybutyryl-CoA epimerase: yfcX; 3-hydroxyacyl-CoA dehydrogenase / enoyl-CoA hydratase / 3-hydroxybutyryl-CoA epimerase / enoyl-CoA isomerase: fadB.
- 2-Methylacetoacetyl-CoA => Propanoyl-CoA + Acetyl-CoA. Propanoyl-CoA + Acetyl-CoA <=> CoA + 2-Methylacetoacetyl-CoA (R00927, EC 2.3.1.16). Catalysed by acetyl-CoA acyltransferase: yfcY (SHEWBE_2208), fadA (SHEWBE_0596).
- Acetyl-CoA <=> Acetoacetyl-CoA. 2 Acetyl-CoA <=> CoA + Acetoacetyl-CoA (R00238, EC 2.3.1.16, 2.3.1.9). Catalysed by acetyl-CoA C-acetyltransferase: atoB (SHEWBE_2028); acetyl-CoA acyltransferase: yfcY, fadA.
- [Dihydrolipoyllysine-residue (2-methylpropanoyl)transferase] S-(2-methylpropanoyl)dihydrolipoyllysine => 2-Methylpropanoyl-CoA + Enzyme N6-(dihydrolipoyl)lysine. 2-Methylpropanoyl-CoA + Enzyme N6-(dihydrolipoyl)lysine <=> CoA + [Dihydrolipoyllysine-residue (2-methylpropanoyl)transferase] S-(2-methylpropanoyl)dihydrolipoyllysine (R02662, EC 2.3.1.168). Catalysed by 2-oxoisovalerate dehydrogenase E2 component (dihydrolipoyl transacylase): SHEWBE_2811.
- 2-Methylpropanoyl-CoA => 2-Methylprop-2-enoyl-CoA. 2-Methylpropanoyl-CoA + Acceptor <=> 2-Methylprop-2-enoyl-CoA + Reduced acceptor (R02661, EC 1.3.8.7). Catalysed by acyl-CoA dehydrogenase: SHEWBE_1721.
- 2-Methylprop-2-enoyl-CoA => (S)-3-Hydroxyisobutyryl-CoA. 2-Methylprop-2-enoyl-CoA + H2O <=> (S)-3-Hydroxyisobutyryl-CoA (R04224, EC 4.2.1.17). Catalysed by 3-hydroxyacyl-CoA dehydrogenase / enoyl-CoA hydratase / 3-hydroxybutyryl-CoA epimerase: yfcX; 3-hydroxyacyl-CoA dehydrogenase / enoyl-CoA hydratase / 3-hydroxybutyryl-CoA epimerase / enoyl-CoA isomerase: fadB.
- (S)-3-Hydroxyisobutyrate <=> (S)-Methylmalonate semialdehyde. (S)-3-Hydroxyisobutyrate + NAD+ <=> (S)-Methylmalonate semialdehyde + NADH + H+ (R05066, EC 1.1.1.31). Catalysed by 3-hydroxyisobutyrate dehydrogenase: SHEWBE_2033.
- 3-Methylcrotonyl-CoA <=> 3-Hydroxyisovaleryl-CoA. 3-Hydroxyisovaleryl-CoA <=> 3-Methylcrotonyl-CoA + H2O (R04137, EC 4.2.1.17). Catalysed by 3-hydroxyacyl-CoA dehydrogenase / enoyl-CoA hydratase / 3-hydroxybutyryl-CoA epimerase: yfcX; 3-hydroxyacyl-CoA dehydrogenase / enoyl-CoA hydratase / 3-hydroxybutyryl-CoA epimerase / enoyl-CoA isomerase: fadB.
- Acetoacetate <=> Acetoacetyl-CoA. Succinyl-CoA + Acetoacetate <=> Succinate + Acetoacetyl-CoA (R00410, EC 2.8.3.5). Catalysed by 3-oxoacid CoA-transferase subunit A: atoD (SHEWBE_1974); 3-oxoacid CoA-transferase subunit B: atoA (SHEWBE_1973).
- L-Valine <=> 3-Methyl-2-oxobutanoic acid. L-Valine + 2-Oxoglutarate <=> 3-Methyl-2-oxobutanoic acid + L-Glutamate (R01214, EC 2.6.1.42). Catalysed by branched-chain amino acid aminotransferase: ilvE.
- L-Valine <=> 3-Methyl-2-oxobutanoic acid. L-Valine + H2O + NAD+ <=> 3-Methyl-2-oxobutanoic acid + Ammonia + NADH + H+ (R01434, EC 1.4.1.9). Catalysed by leucine dehydrogenase: ldh.
- 2-Methyl-3-oxopropanoate => Propanoyl-CoA. 2-Methyl-3-oxopropanoate + CoA + NAD+ <=> Propanoyl-CoA + CO2 + NADH + H+ (R00922, EC 1.2.1.27). Catalysed by malonate-semialdehyde dehydrogenase (acetylating) / methylmalonate-semialdehyde dehydrogenase: mmsA (SHEWBE_2029).
- L-Isoleucine <=> (S)-3-Methyl-2-oxopentanoic acid. L-Isoleucine + 2-Oxoglutarate <=> (S)-3-Methyl-2-oxopentanoic acid + L-Glutamate (R02199, EC 2.6.1.42). Catalysed by branched-chain amino acid aminotransferase: ilvE.

[Modules complete in this genome]
- Leucine degradation, leucine => acetoacetate + acetyl-CoA (M00036)
